A KEGG organism pathway
Organism: Prosopis cineraria (Eukaryotes > Plants > Eudicots > Pea family)
The steps and any description are KEGG's general ones. This genome's genes are matched to them by orthology.

[Interactions and regulation (reference wiring, genes placed by orthology)]
  129285437 [ATR] phosphorylates 129313758 [FANCM].
  129313758 [FANCM] binds 129320957 [APITD1]/129309173 [STRA13].
  129310439 [TELO2]/129311141 [TELO2] activates 129285437 [ATR].
  The complex of 129285221 [BLM]/129320236 [BLM] + 129313265 [RMI2] + 129308715 [TOP3]/129320265 [TOP3] binds 129313758 [FANCM] and 129292959 [RFA1] group (129292959 [RFA1], 129297610 [RFA1], 129309811 [RFA1], 129320736 [RFA1], 129321733 [RFA1], 129288840 [RFA2], 129291890 [RPA3]).
  129301061 [BRIP1]/129303262 [BRIP1] binds 129316881 [BRCA2].
  129301061 [BRIP1]/129303262 [BRIP1] activates the complex of 129313288 [MLH1] + 129306054 [PMS2].
  129316881 [BRCA2] activates 129291027 [RAD51L2].
  129316881 [BRCA2] activates 129309890 [RAD51].
  129320483 [FAN1] activates the complex of 129313288 [MLH1] + 129306054 [PMS2].

[Genes]
  129295873: DNA polymerase zeta catalytic subunit isoform X1 [K02350; EC 2.7.7.7]
  129302906: LOW QUALITY PROTEIN: DNA polymerase zeta catalytic subunit-like [K02350; EC 2.7.7.7]
  129308715: DNA topoisomerase 3-beta isoform X1 [K03165; EC 5.6.2.1]
  129320265: DNA topoisomerase 3-alpha isoform X1 [K03165; EC 5.6.2.1]
  129305313: DNA polymerase eta isoform X1 [K03509; EC 2.7.7.7]
  129286720: DNA polymerase kappa isoform X1 [K03511; EC 2.7.7.7]
  129292858: DNA repair protein REV1 [K03515; EC 2.7.7.-]
  129309890: DNA repair protein RAD51 homolog isoform X1 [K04482]
  129285437: serine/threonine-protein kinase ATR [K06640; EC 2.7.11.1]
  129292959: replication protein [K07466]
  129297610: LOW QUALITY PROTEIN: replication protein [K07466]
  129309811: replication protein [K07466]
  129320736: replication protein [K07466]
  129321733: replication protein [K07466]
  129313288: DNA mismatch repair protein MLH1 [K08734]
  129316881: protein BREAST CANCER SUSCEPTIBILITY 2 homolog B-like isoform X1 [K08775]
  129316166: crossover junction endonuclease MUS81 isoform X1 [K08991; EC 3.1.22.-]
  129288840: replication protein [K10739]
  129291890: replication protein [K10740]
  129322637: DNA repair endonuclease UVH1 isoform X1 [K10848; EC 3.1.-.-]
  129293119: DNA excision repair protein ERCC-1 [K10849]
  129306054: DNA mismatch repair protein PMS1 [K10858]
  129291027: DNA repair protein RAD51 homolog 3 [K10870]
  129309397: crossover junction endonuclease EME1B [K10882; EC 3.1.22.-]
  129313758: fanconi anemia group M protein [K10896]
  129285221: ATP-dependent DNA helicase Q-like 4A isoform X1 [K10901; EC 5.6.2.4]
  129320236: ATP-dependent DNA helicase Q-like 3 [K10901; EC 5.6.2.4]
  129310439: uncharacterized protein LOC129310439 [K11137]
  129311141: uncharacterized protein LOC129311141 isoform X1 [K11137]
  129320957: protein MHF1 homolog isoform X1 [K11511]
  129309173: centromere protein X [K15360]
  129301061: LOW QUALITY PROTEIN: uncharacterized protein LOC129301061 [K15362; EC 5.6.2.3]
  129303262: uncharacterized protein LOC129303262 [K15362; EC 5.6.2.3]
  129320483: fanconi-associated nuclease 1 homolog isoform X1 [K15363; EC 3.1.21.-, 3.1.4.1]
  129313265: RecQ-mediated genome instability protein 2 [K15365]

The pathway described above: Fanconi anemia pathway - Prosopis cineraria
KEGG pathway pcin03460
Class: Genetic Information Processing > Replication and repair
